Hippo signaling pathway - Chlorocebus sabaeus (green monkey)
KEGG pathway csab04390
Organism: Chlorocebus sabaeus (green monkey) (Eukaryotes > Animals > Mammals > Primates)
The steps and any description are KEGG's general ones. This genome's genes are matched to them by orthology.
Class: Environmental Information Processing > Signal transduction

Hippo signaling is an evolutionarily conserved signaling pathway that controls organ size from flies to humans. In humans and mice, the pathway consists of the MST1 and MST2 kinases, their cofactor Salvador and LATS1 and LATS2. In response to high cell densities, activated LATS1/2 phosphorylates the transcriptional coactivators YAP and TAZ, promoting its cytoplasmic localization, leading to cell apoptosis and restricting organ size overgrowth. When the Hippo pathway is inactivated at low cell density, YAP/TAZ translocates into the nucleus to bind to the transcription enhancer factor (TEAD/TEF) family of transcriptional factors to promote cell growth and proliferation. YAP/TAZ also interacts with other transcriptional factors or signaling molecules, by which Hippo pathway-mediated processes are interconnected with those of other key signaling cascades, such as those mediated by TGF-beta and Wnt growth factors.

[Interactions and regulation (reference wiring, genes placed by orthology)]
CRB1/CRB2 binds CRB1/CRB2.
PARD3 binds PARD6G/PARD6A/PARD6B.
PARD6G/PARD6A/PARD6B binds PRKCZ.

[Genes]
CRB1 (103230372): crumbs 1, cell polarity complex component [K16681]
CRB2 (103239897): crumbs 2, cell polarity complex component [K16681]
PARD3 (103238107): par-3 family cell polarity regulator [K04237]
PARD6G (103244008): par-6 family cell polarity regulator gamma [K06093]
PARD6A (103233270): par-6 family cell polarity regulator alpha [K06093]
PARD6B (103244339): par-6 family cell polarity regulator beta [K06093]
PRKCZ (103225772): protein kinase [K18952; EC 2.7.11.13]
